Inositol phosphate metabolism in unclassified Clostridiales 6 (metagenomic species pangenome msp_1484)
Subsystem of Gut microbiome atlas model msp_1484, a genome-scale metabolic model of unclassified Clostridiales 6 (metagenomic species pangenome msp_1484). It holds 3 reactions.
The model file names no subsystems; reactions are grouped by the subsystem or pathway that their identifiers have in BiGG, VMH, KEGG or MetaCyc, so a group may be only a fragment of its pathway.

reaction | equation | compartment | EC | gene rule | PMID
myo-Inositol 1-phosphate phosphahydrolase | H2O + Inositol 1-phosphate → Phosphate + H+ + L-Inositol | cytosol | 3.1.3.25 | - | -
myo-Inositol 4-phosphate phosphahydrolase | H2O + Inositol 4-phosphate → Phosphate + H+ + L-Inositol | cytosol | 3.1.3.25 | - | -
myo-Inositol-hexakisphosphate 3-phosphohydrolase | H2O + Phytate → Phosphate + H+ + Inositol 1,2,4,5,6-pentakisphosphate | cytosol | 3.1.3.8, 3.1.3.62 | - | -